Organism: Zea mays
Source: MapMan bin assignment (MapMan store resource 537)

Genes assigned to this bin (3):
- LOC100272980 (3-oxoacyl-[acyl-carrier-protein] reductase - Glycerophosphodiester phosphodiesterase pseudogene)
- LOC100273168 (uncharacterized LOC100273168)
- LOC100274506 (uncharacterized LOC100274506)

MapMan bin: Lipid metabolism > fatty acid metabolism > plastidial fatty acid synthase (ptFAS) system > ketoacyl-ACP reductase (KAR)
Identifier: 5.1.4.4
Parent bin: Lipid metabolism > fatty acid metabolism > plastidial fatty acid synthase (ptFAS) system
